Pathway: Glycine, serine and threonine metabolism - Saccharothrix hoggarensis
KEGG pathway shog00260
Organism: Saccharothrix hoggarensis (Prokaryotes > Bacteria > Actinomycetota > Saccharothrix)
Derived from the reference map by orthology, which does not show that the pathway is active here.
Only part of this genome's gene assignments is listed here.
Class: Metabolism > Amino acid metabolism

Serine is derived from 3-phospho-D-glycerate, an intermediate of glycolysis, and glycine is derived from serine. Threonine is an essential amino acid, which animals cannot synthesize. In bacteria and plants, threonine is derived from aspartate.

## Reactions
- O-Phospho-L-serine => L-Serine. O-Phospho-L-serine + H2O <=> L-Serine + Orthophosphate (R00582, EC 3.1.3.3). Catalysed by phosphoserine phosphatase: serB (ACRAKH_05590).
- L-Serine + L-Homocysteine => L-Cystathionine. L-Serine + L-Homocysteine <=> L-Cystathionine + H2O (R01290, EC 4.2.1.22). Catalysed by cystathionine beta-synthase: ACRAKH_03810.
- Dihydrolipoylprotein => Lipoylprotein. Dihydrolipoylprotein + NAD+ <=> Lipoylprotein + NADH + H+ (R03815, EC 1.8.1.4). Catalysed by dihydrolipoyl dehydrogenase: lpdA (ACRAKH_07630), lpdA (ACRAKH_29310).
- L-Serine => L-Cysteine. L-Serine + Hydrogen sulfide <=> L-Cysteine + H2O (R00891, EC 4.2.1.22). Catalysed by cystathionine beta-synthase: ACRAKH_03810.
